Organism: Frankia alni ACN14a. Proteins placed by automatic annotation (unreviewed entries).

Sub-pathway: pyridoxine 5'-phosphate from D-erythrose 4-phosphate
Step 3 of 5: phosphoserine transaminase (EC 2.6.1.52). Genes: serC (FRAAL0110, Q0RUF0)
  O-phospho-L-serine + 2-oxoglutarate = 3-phosphooxypyruvate + L-glutamate [RHEA:14329]
  4-(phosphooxy)-L-threonine + 2-oxoglutarate = (R)-3-hydroxy-2-oxo-4-phosphooxybutanoate + L-glutamate [RHEA:16573]

Pathway: pyridoxine 5'-phosphate biosynthesis (cofactor biosynthesis) in Frankia alni ACN14a.
